Organism: Aspergillus welwitschiae. Proteins placed by automatic annotation (unreviewed entries).

Sub-pathway: L-leucine from 3-methyl-2-oxobutanoate
Step 2 of 4: 3-isopropylmalate dehydratase (EC 4.2.1.33). Genes: BDQ94DRAFT_146752 (A0A3F3PY28)
  (2R,3S)-3-isopropylmalate = (2S)-2-isopropylmalate [RHEA:32287]
Step 3 of 4: 3-isopropylmalate dehydrogenase (EC 1.1.1.85). Genes: BDQ94DRAFT_163108 (A0A3F3PP24), BDQ94DRAFT_66253 (A0A3F3PWJ0)
  (2R,3S)-3-isopropylmalate + NAD(+) = 4-methyl-2-oxopentanoate + CO2 + NADH [RHEA:32271]

Pathway: L-leucine biosynthesis (amino-acid biosynthesis) in Aspergillus welwitschiae.
